EMBL GEMs Pseudooceanicola flagellatus CGMCC 1 12644: Glutamate metabolism
Organism: Pseudooceanicola flagellatus CGMCC 1 12644
6 reactions and 11 genes.
The model file names no subsystems; reactions are grouped by the subsystem or pathway that their identifiers have in BiGG, VMH, KEGG or MetaCyc, so a group may be only a fragment of its pathway.

- L-Glutamine + H2O → L-Glutamate + Ammonium in the periplasm. Glutaminase (EC 6.3.5.5), encoded by WP_084354827.1.
- ATP + L-Glutamate + Ammonium → ADP + L-Glutamine + H+ + Phosphate in the cytosol. Glutamine synthetase (EC 6.3.1.2), encoded by WP_084349897.1 or WP_084354796.1 or WP_084354879.1.
- L-Glutamine + H2O → L-Glutamate + Ammonium in the cytosol. Glutaminase (EC 6.3.5.5), encoded by WP_084353158.1 or WP_084354827.1.
- L-Glutamate + H2O + NAD+ → 2-Oxoglutarate + H+ + NADH + Ammonium in the cytosol. Glutamate dehydrogenase  NAD (EC 1.4.1.4), encoded by WP_084352265.1.
- L-Glutamate + H2O + NADP+ ⇌ 2-Oxoglutarate + H+ + NADPH + Ammonium in the cytosol. Glutamate dehydrogenase (NADP) (EC 1.4.1.4), encoded by WP_084352265.1 or WP_084353135.1.
- 2-Oxoglutarate + L-Glutamine + H+ + NADPH → 2 L-Glutamate + NADP+ in the cytosol. Glutamate synthase (NADPH) (EC 1.4.1.13), encoded by (WP_084350401.1 and WP_084354878.1) or (WP_084351188.1 and WP_084352137.1).

Genes: WP_084349897.1, WP_084354796.1, WP_084354879.1, WP_084352265.1, WP_084353135.1, WP_084353158.1, WP_084354827.1, WP_084350401.1, WP_084354878.1, WP_084351188.1, WP_084352137.1